fatty acid β-oxidation II (peroxisome)

Organism: Zea mays CML69
Source: MaizeGDB_E2P2_CML69 E2P2 pathway table (computationally predicted pathway/genome database)

Identifier: PWY-5136
Synonyms: fatty acid β-oxidation II (plants)
Pathway class: Fatty Acid Degradation
Part of: superpathway of glyoxylate cycle and fatty acid degradation
Linked pathways: a (2E)-2-enoyl-CoA -> fatty acid β-oxidation III (unsaturated, odd number); a 2,3,4-saturated (3S)-3-hydroxyacyl-CoA -> unsaturated, even numbered fatty acid β-oxidation
Evidence in the reference record: computational

Summary (from the reference record of this pathway):
The major site for fatty acid β-oxidation in animal cells is the mitochondrion. In plant cells, on the other side, the major sites are the peroxisome and glyoxysome (a specialized peroxisome found only in germinating seeds). The mitochondrion is also active, but is most likely reponsible only for degradation of branched-chain fatty acids. Another major difference lies in the structure of the enzymes. In animal mitochondria each enzyme of β-oxidation is a separate soluble protein. In contrast, plant peroxisomes and glyoxysomes contain multifunctional proteins (MFP) that catalyze multiple steps of the pathway. The main biochemical difference between the animal and bacterial β-oxidation pathway (see fatty acid β-oxidation I (generic)) and the plant peroxisomal counterpart lies in the first step, which converts an acyl-CoA to a (2E)-2-enoyl-CoA. In bacteria or animal mitochondria, this reaction is catalyzed by acyl-CoA dehydrogenase. The electrons removed by the oxidation pass through the respiratory chain to oxygen, generating water as the final product. In plant peroxisomes, this reaction is catalyzed by short-chain acyl-CoA oxidase. The electrons pass directly to oxygen and produce hydrogen peroxide, which is immediately cleaved by peroxisomal catalases. It is still debated whether fatty acids are activated to acyl-CoAs prior or after their transportation into peroxisomes. Two peroxisomal acyl-CoA synthetases have been recently identified and characterized from Arabidopsis thaliana [PMID 12366803]. Both enzymes are able to activate the full spectrum of fatty acids naturally found in the seed, and both genes are strongly induced during seed germination. These observations suggest that the two peroxisomal enzymes are involved in the fatty acid β-oxidation pathway.

Reaction steps:
1. a 2,3,4-saturated fatty acid + coenzyme A + ATP => a 2,3,4-saturated fatty acyl CoA + diphosphate + AMP (EC 6.2.1; ACYLCOASYN-RXN)
   no enzyme is linked to this step in the database
2. a 2,3,4-saturated fatty acyl CoA + dioxygen => a (2E)-2-enoyl-CoA + hydrogen peroxide (EC 1.3.3.6; RXN-11026)
   enzyme: acyl-CoA oxidase, encoded by Zm00020ab084270, Zm00020ab084280, Zm00020ab124280, Zm00020ab149440, Zm00020ab168840, Zm00020ab263240, Zm00020ab286170, Zm00020ab381880, Zm00020ab385520
3. a (2E)-2-enoyl-CoA + H2O <=> a 2,3,4-saturated (3S)-3-hydroxyacyl-CoA (EC 4.2.1.17; ENOYL-COA-HYDRAT-RXN)
   enzyme: enoyl-CoA hydratase, encoded by Zm00020ab023230, Zm00020ab116760, Zm00020ab206420, Zm00020ab240550, Zm00020ab240560, Zm00020ab252620, Zm00020ab252630, Zm00020ab289940, Zm00020ab322870, Zm00020ab345440, Zm00020ab415950
4. a 2,3,4-saturated (3S)-3-hydroxyacyl-CoA + NAD+ <=> a 2,3,4-saturated 3-oxoacyl-CoA + NADH + H+ (EC 1.1.1.35; OHACYL-COA-DEHYDROG-RXN)
   enzyme: 3-hydroxyacyl-CoA dehydrogenase, encoded by Zm00020ab206420, Zm00020ab240550, Zm00020ab240560, Zm00020ab289940, Zm00020ab345440, Zm00020ab374660
5. a 2,3,4-saturated 3-oxoacyl-CoA + coenzyme A => a 2,3,4-saturated fatty acyl CoA + acetyl-CoA (EC 2.3.1.16; KETOACYLCOATHIOL-RXN)
   enzyme: acetyl-CoA C-acyltransferase, encoded by Zm00020ab137260, Zm00020ab177320, Zm00020ab225160, Zm00020ab233890, Zm00020ab262400, Zm00020ab287370

Genes (27): Zm00020ab084270, Zm00020ab084280, Zm00020ab124280, Zm00020ab149440, Zm00020ab168840, Zm00020ab263240, Zm00020ab286170, Zm00020ab381880, Zm00020ab385520, Zm00020ab023230, Zm00020ab116760, Zm00020ab206420, Zm00020ab240550, Zm00020ab240560, Zm00020ab252620, Zm00020ab252630, Zm00020ab289940, Zm00020ab322870, Zm00020ab345440, Zm00020ab415950, Zm00020ab374660, Zm00020ab137260, Zm00020ab177320, Zm00020ab225160, Zm00020ab233890, Zm00020ab262400, Zm00020ab287370
